Hydrogen sulfide biosynthesis in Gordonia rhizosphera NBRC 16068

Class: Sulfur metabolism. Proteins placed by automatic annotation (unreviewed entries).

Sub-pathway: sulfite from sulfate
Step 1 of 3: sulfate adenylyltransferase (EC 2.7.7.4). Genes: cysD (GORHZ_069_01060, K6WC08)
  sulfate + ATP + H(+) = adenosine 5'-phosphosulfate + diphosphate [RHEA:18133]
Step 1 of 3: sulfate adenylyltransferase (EC 2.7.7.4); adenylyl-sulfate kinase (EC 2.7.1.25). Genes: cysC (GORHZ_069_01050, K6W7M9)
  sulfate + ATP + H(+) = adenosine 5'-phosphosulfate + diphosphate [RHEA:18133]
  adenosine 5'-phosphosulfate + ATP = 3'-phosphoadenylyl sulfate + ADP + H(+) [RHEA:24152]
